Organism: Cucumis sativus L.
Source: MapMan bin assignment (PLAZA 5.0)

Genes assigned to this bin (1):
- CsaV3_4G033870

MapMan bin: Coenzyme metabolism > chlorophyll metabolism > chlorophyll biosynthesis > protochlorophyllide oxidoreductase (POR) activities > light-dependent POR
Identifier: 7.13.1.4.1
Parent bin: Coenzyme metabolism > chlorophyll metabolism > chlorophyll biosynthesis > protochlorophyllide oxidoreductase (POR) activities
